Organism: Pandion haliaetus. Proteins placed by automatic annotation (unreviewed entries).

Sub-pathway: glutathione from L-cysteine and L-glutamate
Step 2 of 2: glutathione synthase (EC 6.3.2.3). Genes: Gss (PANHAL_R02050, A0A7L2W786)
  gamma-L-glutamyl-L-cysteine + glycine + ATP = glutathione + ADP + phosphate + H(+) [RHEA:13557]
  gamma-L-glutamyl-(2S)-2-aminobutanoate + glycine + ATP = ophthalmate + ADP + phosphate + H(+) [RHEA:72075]

Pathway: glutathione biosynthesis (sulfur metabolism) in Pandion haliaetus.
